A KEGG organism pathway
Organism: Sinorhizobium chiapasense (Prokaryotes > Bacteria > Alphaproteobacteria > Sinorhizobium)
Projected from a reference pathway through KEGG orthologs, so not all of it need apply to this organism.

[Reaction sequence 1]
1. Pimeloyl-[acyl-carrier protein] => 8-Amino-7-oxononanoate. Pimeloyl-[acyl-carrier protein] + L-Alanine <=> 8-Amino-7-oxononanoate + Acyl-carrier protein + CO2 (R10124, EC 2.3.1.47). Catalysed by 8-amino-7-oxononanoate synthase: RB548_23570.
2. New starting compound: Pimeloyl-CoA => 8-Amino-7-oxononanoate. Pimeloyl-CoA + L-Alanine <=> 8-Amino-7-oxononanoate + CoA + CO2 (R03210, EC 2.3.1.47). Catalysed by 8-amino-7-oxononanoate synthase: RB548_23570.
3. 8-Amino-7-oxononanoate => 7,8-Diaminononanoate. S-Adenosyl-L-methionine + 8-Amino-7-oxononanoate <=> S-Adenosyl-4-methylthio-2-oxobutanoate + 7,8-Diaminononanoate (R03231, EC 2.6.1.62). Catalysed by adenosylmethionine---8-amino-7-oxononanoate aminotransferase: RB548_23560.
4. 7,8-Diaminononanoate => Dethiobiotin. ATP + 7,8-Diaminononanoate + CO2 <=> ADP + Orthophosphate + Dethiobiotin (R03182, EC 6.3.3.3). Catalysed by dethiobiotin synthetase: bioD (RB548_23565).
5. Dethiobiotin => Biotin. Dethiobiotin + Sulfur donor + 2 S-Adenosyl-L-methionine + 2 e- + 2 H+ <=> Biotin + 2 L-Methionine + 2 5'-Deoxyadenosine (R01078, EC 2.8.1.6). Catalysed by biotin synthase: bioB (RB548_23575).

[Reaction sequence 2 (genes listed for only part of it)]
1. Malonyl-[acyl-carrier protein] => Malonyl-[acp] methyl ester. Reaction R09543. No gene is listed for this step.
2. Malonyl-[acp] methyl ester => 3-Ketoglutaryl-[acp] methyl ester. Malonyl-[acp] methyl ester + Malonyl-[acyl-carrier protein] <=> 3-Ketoglutaryl-[acp] methyl ester + CO2 + Acyl-carrier protein (R10115, EC 2.3.1.179, 2.3.1.41). Catalysed by 3-oxoacyl-[acyl-carrier-protein] synthase I: fabB (RB548_19900); 3-oxoacyl-[acyl-carrier-protein] synthase II: fabF (RB548_04855), RB548_07535, RB548_08980, RB548_08985, fabF (RB548_09800).
3. 3-Ketoglutaryl-[acp] methyl ester => 3-Hydroxyglutaryl-[acp] methyl ester. 3-Ketoglutaryl-[acp] methyl ester + NADPH + H+ <=> 3-Hydroxyglutaryl-[acp] methyl ester + NADP+ (R10116, EC 1.1.1.100). Catalysed by 3-oxoacyl-[acyl-carrier protein] reductase: fabG (RB548_04845), RB548_12450, RB548_16040, RB548_17135, RB548_20575, RB548_31515.
4. 3-Hydroxyglutaryl-[acp] methyl ester => Enoylglutaryl-[acp] methyl ester. 3-Hydroxyglutaryl-[acp] methyl ester <=> Enoylglutaryl-[acp] methyl ester + H2O (R10117, EC 4.2.1.59). Catalysed by 3-hydroxyacyl-[acyl-carrier-protein] dehydratase: fabZ (RB548_06715), RB548_08990.
5. Enoylglutaryl-[acp] methyl ester => Glutaryl-[acp] methyl ester. Enoylglutaryl-[acp] methyl ester + NADPH + H+ <=> Glutaryl-[acp] methyl ester + NADP+ (R10118, EC 1.3.1.10). Catalysed by enoyl-[acyl-carrier protein] reductase I: fabI (RB548_03180), fabI (RB548_19895), fabI (RB548_28895).
6. Glutaryl-[acp] methyl ester => 3-Ketopimeloyl-[acp] methyl ester. Glutaryl-[acp] methyl ester + Malonyl-[acyl-carrier protein] <=> 3-Ketopimeloyl-[acp] methyl ester + CO2 + Acyl-carrier protein (R10119, EC 2.3.1.179, 2.3.1.41). Catalysed by 3-oxoacyl-[acyl-carrier-protein] synthase I: fabB; 3-oxoacyl-[acyl-carrier-protein] synthase II: fabF, RB548_07535, RB548_08980, RB548_08985.
7. 3-Ketopimeloyl-[acp] methyl ester => 3-Hydroxypimeloyl-[acp] methyl ester. 3-Ketopimeloyl-[acp] methyl ester + NADPH + H+ <=> 3-Hydroxypimeloyl-[acp] methyl ester + NADP+ (R10120, EC 1.1.1.100). Catalysed by 3-oxoacyl-[acyl-carrier protein] reductase: fabG, RB548_12450, RB548_16040, RB548_17135, RB548_20575, RB548_31515.
8. 3-Hydroxypimeloyl-[acp] methyl ester => Enoylpimeloyl-[acp] methyl ester. 3-Hydroxypimeloyl-[acp] methyl ester <=> Enoylpimeloyl-[acp] methyl ester + H2O (R10121, EC 4.2.1.59). Catalysed by 3-hydroxyacyl-[acyl-carrier-protein] dehydratase: fabZ, RB548_08990.
9. Enoylpimeloyl-[acp] methyl ester => Pimeloyl-[acyl-carrier protein] methyl ester. Enoylpimeloyl-[acp] methyl ester + NADPH + H+ <=> Pimeloyl-[acyl-carrier protein] methyl ester + NADP+ (R10122, EC 1.3.1.10). Catalysed by enoyl-[acyl-carrier protein] reductase I: fabI.
10. Pimeloyl-[acyl-carrier protein] methyl ester => Pimeloyl-[acyl-carrier protein]. Reaction R09725. No gene is listed for this step.

[Further reactions]
  8-Amino-7-(carboxyamino)nonanoate => Dethiobiotin. 8-Amino-7-(carboxyamino)nonanoate + ATP <=> Dethiobiotin + ADP + Orthophosphate (R12934, EC 6.3.3.3). Catalysed by dethiobiotin synthetase: bioD.
  Biotin => Biotinyl-5'-AMP. ATP + Biotin <=> Diphosphate + Biotinyl-5'-AMP (R01074, EC 6.3.4.15). Catalysed by BirA family transcriptional regulator, biotin operon repressor / biotin---[acetyl-CoA-carboxylase] ligase: RB548_05555.
  Biotinyl-5'-AMP => Holo-[carboxylase]. Biotinyl-5'-AMP + Apo-[carboxylase] <=> AMP + Holo-[carboxylase] (R05145, EC 6.3.4.15). Catalysed by BirA family transcriptional regulator, biotin operon repressor / biotin---[acetyl-CoA-carboxylase] ligase: RB548_05555.
  Biotin sulfoxide => Biotin. Biotin sulfoxide + NADPH + H+ <=> Biotin + NADP+ + H2O (R10127, EC 1.-.-.-). Catalysed by biotin/methionine sulfoxide reductase: RB548_23175.

This pathway is Biotin metabolism - Sinorhizobium chiapasense.
KEGG pathway schp00780
Class: Metabolism > Metabolism of cofactors and vitamins

[Modules complete in this genome]
  Biotin biosynthesis, pimeloyl-ACP/CoA => biotin (M00123)
